# Cellular respiration > glycolysis > cytosolic glycolysis > enolase

Organism: Allium sativum
Source: MapMan bin assignment (PLAZA 5.0)

Genes assigned to this bin (1):
- Asa3G04504

Identifier: 2.1.1.7
Parent bin: Cellular respiration > glycolysis > cytosolic glycolysis
